Organism: Bradyrhizobium erythrophlei. Proteins placed by automatic annotation (unreviewed entries).

Sub-pathway: sirohydrochlorin from precorrin-2
Step 1 of 1: precorrin-2 dehydrogenase (EC 1.3.1.76). Genes: SAMN05444170_1744 (A0A1M7TIG7)
  precorrin-2 + NAD(+) = sirohydrochlorin + NADH + 2 H(+) [RHEA:15613]

Pathway: siroheme biosynthesis (porphyrin-containing compound metabolism) in Bradyrhizobium erythrophlei.
